# Glycolysis / Gluconeogenesis - Elusimicrobium posterum
KEGG pathway epm00010
Organism: Elusimicrobium posterum (Prokaryotes > Bacteria > Elusimicrobiota > Elusimicrobium)
The steps and any description are KEGG's general ones. This genome's genes are matched to them by orthology.
Only part of this genome's gene assignments is listed here.
Class: Metabolism > Carbohydrate metabolism

Reactions
Pyruvate <=> Acetyl-CoA. 2 Reduced ferredoxin + Acetyl-CoA + CO2 + 2 H+ <=> 2 Oxidized ferredoxin + Pyruvate + CoA (R01196, EC 1.2.7.1). Catalysed by pyruvate-ferredoxin/flavodoxin oxidoreductase: Dip510_001523.

Modules complete in this genome
Pyruvate oxidation, pyruvate => acetyl-CoA (M00307)
